EMBL GEMs Janibacter indicus CGMCC 1 12511: Fatty Acid Degradation
Organism: Janibacter indicus CGMCC 1 12511
3 reactions and 6 genes.
The model file names no subsystems; reactions are grouped by the subsystem or pathway that their identifiers have in BiGG, VMH, KEGG or MetaCyc, so a group may be only a fragment of its pathway.

reaction | equation | compartment | EC | gene rule | PMID
Acyl-CoA dehydrogenase (butanoyl-CoA) | Crotonoyl-CoA + H+ + NADH → Butanoyl-CoA + NAD+ | cytosol | 1.3.99.2 | WP_072626291.1 or WP_084450324.1 or WP_084451422.1 | -
Acyl-CoA dehydrogenase (hexanoyl-CoA) | H+ + Trans-Hex-2-enoyl-CoA + NADH → Hexanoyl-CoA (n-C6:0CoA) + NAD+ | cytosol | 1.3.1.44 | WP_072626291.1 or WP_084451422.1 | -
Fatty acid  CoA ligase  tetradecanoate | ATP + CoA + Tetradecanoate (n-C14:0) → AMP + Diphosphate + Tetradecanoyl-CoA (n-C14:0CoA) | cytosol | - | WP_084449409.1 or WP_084450212.1 or WP_084451910.1 | -

Genes: WP_072626291.1, WP_084450324.1, WP_084451422.1, WP_084449409.1, WP_084450212.1, WP_084451910.1